Pinene, camphor and geraniol degradation - Gallibacterium anatis
KEGG pathway gan00907
Organism: Gallibacterium anatis (Prokaryotes > Bacteria > other Gammaproteobacteria > Gallibacterium)
The steps and any description are KEGG's general ones. This genome's genes are matched to them by orthology.
Class: Metabolism > Metabolism of terpenoids and polyketides

Reactions
7-Methyl-3-oxo-6-octenoyl-CoA => 5-Methylhex-4-enoyl-CoA. 7-Methyl-3-oxo-6-octenoyl-CoA + CoA <=> 5-Methylhex-4-enoyl-CoA + Acetyl-CoA (R08091, EC 2.3.1.16). Catalysed by acetyl-CoA acyltransferase: UMN179_01472.
(2E)-5-Methylhexa-2,4-dienoyl-CoA => 3-Hydroxy-5-methylhex-4-enoyl-CoA. (2E)-5-Methylhexa-2,4-dienoyl-CoA + H2O <=> 3-Hydroxy-5-methylhex-4-enoyl-CoA (R08093, EC 4.2.1.17). Catalysed by 3-hydroxyacyl-CoA dehydrogenase / enoyl-CoA hydratase / 3-hydroxybutyryl-CoA epimerase: UMN179_01473.
3-Hydroxy-5-methylhex-4-enoyl-CoA => 5-Methyl-3-oxo-4-hexenoyl-CoA. 3-Hydroxy-5-methylhex-4-enoyl-CoA + NAD+ <=> 5-Methyl-3-oxo-4-hexenoyl-CoA + NADH + H+ (R08094, EC 1.1.1.35). Catalysed by 3-hydroxyacyl-CoA dehydrogenase / enoyl-CoA hydratase / 3-hydroxybutyryl-CoA epimerase: UMN179_01473.
5-Methyl-3-oxo-4-hexenoyl-CoA => 3-Methylcrotonyl-CoA. 5-Methyl-3-oxo-4-hexenoyl-CoA + CoA <=> 3-Methylcrotonyl-CoA + Acetyl-CoA (R08095, EC 2.3.1.16). Catalysed by acetyl-CoA acyltransferase: UMN179_01472.
cis-2-Methyl-5-isopropylhexa-2,5-dienoyl-CoA => 3-Hydroxy-2,6-dimethyl-5-methylene-heptanoyl-CoA. cis-2-Methyl-5-isopropylhexa-2,5-dienoyl-CoA + H2O <=> 3-Hydroxy-2,6-dimethyl-5-methylene-heptanoyl-CoA (R06411, EC 4.2.1.17). Catalysed by 3-hydroxyacyl-CoA dehydrogenase / enoyl-CoA hydratase / 3-hydroxybutyryl-CoA epimerase: UMN179_01473.
trans-2-Methyl-5-isopropylhexa-2,5-dienoyl-CoA => 3-Hydroxy-2,6-dimethyl-5-methylene-heptanoyl-CoA. trans-2-Methyl-5-isopropylhexa-2,5-dienoyl-CoA + H2O <=> 3-Hydroxy-2,6-dimethyl-5-methylene-heptanoyl-CoA (R06412, EC 4.2.1.17). Catalysed by 3-hydroxyacyl-CoA dehydrogenase / enoyl-CoA hydratase / 3-hydroxybutyryl-CoA epimerase: UMN179_01473.
